Organism: Hordeum vulgare
Source: MapMan bin assignment (PLAZA 5.0)

TFC cofactors (5):
Horvu_MOREX_1H01G017100, Horvu_MOREX_1H01G301100, Horvu_MOREX_2H01G800200, Horvu_MOREX_4H01G468600, Horvu_MOREX_5H01G038400

Cofactor (2):
Horvu_MOREX_5H01G014400, Horvu_MOREX_5H01G016500

MapMan bin: Cytoskeleton organisation > actin and tubulin folding > post-CCT Tubulin folding pathway
Identifier: 20.3.3
Parent bin: Cytoskeleton organisation > actin and tubulin folding
Child terms with annotated genes: Cytoskeleton organisation > actin and tubulin folding > post-CCT Tubulin folding pathway > TFC tubulin folding cofactors (5); Cytoskeleton organisation > actin and tubulin folding > post-CCT Tubulin folding pathway > tubulin folding cofactor (ARL2) (2)
